Chloroalkane and chloroalkene degradation - Shewanella zhangzhouensis
KEGG pathway szh00625
Organism: Shewanella zhangzhouensis (Prokaryotes > Bacteria > other Gammaproteobacteria > Shewanella)
Projected from a reference pathway through KEGG orthologs, so not all of it need apply to this organism.
Class: Metabolism > Xenobiotics biodegradation and metabolism

## Reactions
  trans-3-Chloro-2-propene-1-ol => trans-3-Chloroallyl aldehyde. trans-3-Chloro-2-propene-1-ol + NAD+ <=> trans-3-Chloroallyl aldehyde + NADH + H+ (R05233, EC 1.1.1.1). Catalysed by S-(hydroxymethyl)glutathione dehydrogenase / alcohol dehydrogenase: K0H63_19960; acetaldehyde dehydrogenase / alcohol dehydrogenase: adhE (K0H63_09120); alcohol dehydrogenase: yiaY (K0H63_13660).
  cis-3-Chloro-2-propene-1-ol => cis-3-Chloroallyl aldehyde. cis-3-Chloro-2-propene-1-ol + NAD+ <=> cis-3-Chloroallyl aldehyde + NADH + H+ (R05234, EC 1.1.1.1). Catalysed by S-(hydroxymethyl)glutathione dehydrogenase / alcohol dehydrogenase: K0H63_19960; acetaldehyde dehydrogenase / alcohol dehydrogenase: adhE; alcohol dehydrogenase: yiaY.
